PlantSEED subsystem: Fatty acid biosynthesis (mitochondrial)

Organism: Selaginella moellendorffii. PlantSEED functional roles with their genes and reactions; genes were assigned by protein similarity to curated Arabidopsis enzymes.

Malonyl CoA-acyl carrier protein transacylase (EC 2.3.1.39)
  genes: 111943
  H+ + Malonyl-CoA + ACP <=> CoA + Malonyl-acyl-carrierprotein-
3-oxoacyl-[acyl-carrier-protein] synthase, KASII (EC 2.3.1.179)
  genes: 230708, 149056
  2 H+ + Malonyl-CoA + Palmitoyl-ACP <=> CoA + CO2 + 3-Oxostearoyl-[acp]

Class: Fatty acids

MetaCyc pathways covered: fatty acid biosynthesis (plant mitochondria)